N-acetylmuramate degradation in Albibacterium bauzanense

Class: Amino-sugar metabolism. Proteins placed by automatic annotation (unreviewed entries).

Member: N-acetylmuramic acid 6-phosphate etherase (EC 4.2.1.126). Genes: murQ (C8N28_1810, A0A4R1LXE0)
  N-acetyl-D-muramate 6-phosphate + H2O = N-acetyl-D-glucosamine 6-phosphate + (R)-lactate [RHEA:26410]
